A KEGG organism pathway
Organism: Myxococcus sp. MxC21-1 (Prokaryotes > Bacteria > Myxococcota > Myxococcus)
Derived from the reference map by orthology, which does not show that the pathway is active here.

## Genes
* QEG98_07735: HSP90 family protein [K04079]
* htpG (QEG98_33270): molecular chaperone HtpG [K04079]
* QEG98_06285: Hsp20/alpha crystallin family protein [K13993]
* QEG98_14765: Hsp20/alpha crystallin family protein [K13993]
* QEG98_22835: Hsp20/alpha crystallin family protein [K13993]

Name of this pathway: Protein processing in endoplasmic reticulum - Myxococcus sp. MxC21-1
KEGG pathway myx04141
Class: Genetic Information Processing > Folding, sorting and degradation

The endoplasmic reticulum (ER) is a subcellular organelle where proteins are folded with the help of lumenal chaperones. Newly synthesized peptides enter the ER via the sec61 pore and are glycosylated. Correctly folded proteins are packaged into transport vesicles that shuttle them to the Golgi complex. Misfolded proteins are retained within the ER lumen in complex with molecular chaperones. Proteins that are terminally misfolded bind to BiP and are directed toward degradation through the proteasome in a process called ER-associated degradation (ERAD). Accumulation of misfolded proteins in the ER causes ER stress and activates a signaling pathway called the unfolded protein response (UPR). In certain severe situations, however, the protective mechanisms activated by the UPR are not sufficient to restore normal ER function and cells die by apoptosis.
